A KEGG organism pathway
Organism: Candidatus Peribacter riflensis (Prokaryotes > Bacteria > Bacteria incertae sedis > Peribacter)
Derived from the reference map by orthology, which does not show that the pathway is active here.
Only part of this genome's gene assignments is listed here.

Reactions:
- Glycerone phosphate => D-Glyceraldehyde 3-phosphate. D-Glyceraldehyde 3-phosphate <=> Glycerone phosphate (R01015, EC 5.3.1.1). Catalysed by triosephosphate isomerase (TIM): PeribacterA2_0043.

This pathway is Inositol phosphate metabolism - Candidatus Peribacter riflensis.
KEGG pathway prf00562
Class: Metabolism > Carbohydrate metabolism
